Choline metabolism in cancer - Pipistrellus kuhlii (Kuhl's pipistrelle)
KEGG pathway pkl05231
Organism: Pipistrellus kuhlii (Kuhl's pipistrelle) (Eukaryotes > Animals > Mammals > Chiroptera)
Genes are placed on KEGG's reference pathway by orthology. The organism may not use every step.
Class: Human Diseases > Cancer: overview

Interactions and regulation (reference wiring, genes placed by orthology):
- Key: -> activation, -| inhibition, => induced expression, =| repressed expression, --- binding, -+- dissociation, ..> indirect effect, -/- lost interaction, ... state change.
- EGF group (EGF, PDGFA, PDGFB, PDGFC, PDGFD) -> EGFR/PDGFRA/PDGFRB
- EGFR/PDGFRA/PDGFRB -> GRB2; PIK3CB group (PIK3CB, PIK3CA, PIK3CD, PIK3R1, PIK3R2, 118722550 [PIK3R1_2_3])
- GRB2 -> SOS1/SOS2
- SOS1/SOS2 -> HRAS/KRAS/NRAS
- HRAS/KRAS/NRAS -> RAF1/118731837 [RAF1]; RALGDS
- HRAS/KRAS/NRAS -> PLD1/PLD2; PLCG1 (indirect effect)
- RAF1/118731837 [RAF1] -> PLD1/PLD2; CHKA/CHKB (indirect effect)
- RAF1/118731837 [RAF1] -> MAP2K1/MAP2K2 (phosphorylation)
- MAP2K1/MAP2K2 -> MAPK3/MAPK1 (phosphorylation)
- MAPK3/MAPK1 -| PCYT1B/PCYT1A (phosphorylation)
- MAPK3/MAPK1 => PLA2G4A group (PLA2G4A, PLA2G4F, PLA2G4D, PLA2G4E, PLA2G4B)
- RALGDS -> MAPK9/MAPK10/MAPK8
- RALGDS -> PLD1/PLD2; CHKA/CHKB (indirect effect)
- MAPK9/MAPK10/MAPK8 -| PCYT1B/PCYT1A (phosphorylation)
- MAPK9/MAPK10/MAPK8 => PLA2G4A group
- PIK3CB group -> Phosphatidylinositol-3,4,5-trisphosphate
- PIK3CB group -> CHKA/CHKB; PLD1/PLD2 (indirect effect)
- Phosphatidylinositol-3,4,5-trisphosphate -> PDPK1
- PDPK1 -> AKT2/AKT1/AKT3
- AKT2/AKT1/AKT3 -| TSC1/TSC2 (phosphorylation)
- RHEB -> MTOR
- MTOR -> RPS6KB2/RPS6KB1 (phosphorylation)
- MTOR -| EIF4EBP1 (phosphorylation)
- SP1 -> SLC5A7 group (SLC5A7, SLC44A4, SLC44A5, SLC44A2, SLC44A3, SLC22A2, SLC22A4, SLC22A5, 118724870 [SLC44A2_4_5], 118705878 [SLC22A3]) (indirect effect)
- HIF1A -> CHKA/CHKB (indirect effect)
- Phosphatidate -> RAF1/118731837 [RAF1]; MTOR; PIP5K1B/PIP5K1A/PIP5K1C; RAC1/RAC2/RAC3
- RAC1/RAC2/RAC3 -> WASF1/WASF2/WASF3 (indirect effect)
- PIP5K1B/PIP5K1A/PIP5K1C -> WAS (indirect effect)
- JUN/FOS -> CHKA/CHKB (indirect effect)
- SP1 -> PLD1/PLD2 (indirect effect)
- SP1 -> PCYT1B/PCYT1A (indirect effect)
- Diacylglycerol -> PRKCA/PRKCB/PRKCG

Genes:
- PIP5K1B (118716514): phosphatidylinositol 4-phosphate 5-kinase type-1 beta isoform X1 [K00889; EC 2.7.1.68]
- PIP5K1A (118727220): phosphatidylinositol 4-phosphate 5-kinase type-1 alpha isoform X1 [K00889; EC 2.7.1.68]
- PIP5K1C (118731339): phosphatidylinositol 4-phosphate 5-kinase type-1 gamma isoform X1 [K00889; EC 2.7.1.68]
- DGKD (118709336): diacylglycerol kinase delta isoform X1 [K00901; EC 2.7.1.107]
- DGKZ (118713109): diacylglycerol kinase zeta isoform X1 [K00901; EC 2.7.1.107]
- DGKI (118713451): diacylglycerol kinase iota isoform X1 [K00901; EC 2.7.1.107]
- DGKB (118714239): diacylglycerol kinase beta [K00901; EC 2.7.1.107]
- DGKG (118723248): diacylglycerol kinase gamma isoform X1 [K00901; EC 2.7.1.107]
- DGKE (118728034): diacylglycerol kinase epsilon isoform X1 [K00901; EC 2.7.1.107]
- DGKA (118728257): diacylglycerol kinase alpha isoform X1 [K00901; EC 2.7.1.107]
- DGKH (118728410): diacylglycerol kinase eta isoform X1 [K00901; EC 2.7.1.107]
- DGKK (118731700): diacylglycerol kinase kappa [K00901; EC 2.7.1.107]
- PIK3CB (118715291): phosphatidylinositol 4,5-bisphosphate 3-kinase catalytic subunit beta isoform isoform X1 [K00922; EC 2.7.1.153]
- PIK3CA (118722506): phosphatidylinositol 4,5-bisphosphate 3-kinase catalytic subunit alpha isoform isoform X1 [K00922; EC 2.7.1.153]
- PIK3CD (118731984): phosphatidylinositol 4,5-bisphosphate 3-kinase catalytic subunit delta isoform isoform X1 [K00922; EC 2.7.1.153]
- PCYT1B (118719838): choline-phosphate cytidylyltransferase B isoform X1 [K00968; EC 2.7.7.15]
- PCYT1A (118722497): choline-phosphate cytidylyltransferase A [K00968; EC 2.7.7.15]
- CHPT1 (118730824): cholinephosphotransferase 1 isoform X1 [K00994; EC 2.7.8.2]
- PLPP1 (118702798): phospholipid phosphatase 1 isoform X1 [K01080; EC 3.1.3.4, 3.1.3.113, 3.1.3.114, 3.1.3.115]
- PLPP2 (118710854): phospholipid phosphatase 2 [K01080; EC 3.1.3.4, 3.1.3.113, 3.1.3.114, 3.1.3.115]
- PLPP3 (118724935): phospholipid phosphatase 3 [K01080; EC 3.1.3.4, 3.1.3.113, 3.1.3.114, 3.1.3.115]
- PLD1 (118722696): phospholipase D1 isoform X1 [K01115; EC 3.1.4.4]
- PLD2 (118727000): phospholipase D2 isoform X1 [K01115; EC 3.1.4.4]
- PLCG1 (118708113): 1-phosphatidylinositol 4,5-bisphosphate phosphodiesterase gamma-1 isoform X1 [K01116; EC 3.1.4.11]
- PIK3R1 (118703803): phosphatidylinositol 3-kinase regulatory subunit alpha isoform X1 [K02649]
- 118722550: phosphatidylinositol 3-kinase regulatory subunit gamma [K02649]
- PIK3R2 (118725879): phosphatidylinositol 3-kinase regulatory subunit beta isoform X1 [K02649]
- PRKCA (118726595): protein kinase C alpha type isoform X1 [K02677; EC 2.7.11.13]
- HRAS (118717957): GTPase HRas [K02833]
- SOS1 (118717255): son of sevenless homolog 1 isoform X1 [K03099]
- SOS2 (118718513): son of sevenless homolog 2 isoform X1 [K03099]
- EGF (118702736): pro-epidermal growth factor [K04357]
- PDGFA (118715966): platelet-derived growth factor subunit A isoform X1 [K04359]
- EGFR (118727800): epidermal growth factor receptor [K04361; EC 2.7.10.1]
- PDGFRA (118706667): platelet-derived growth factor receptor alpha isoform X1 [K04363; EC 2.7.10.1]
- GRB2 (118704441): growth factor receptor-bound protein 2 isoform X1 [K04364]
- RAF1 (118715231): RAF proto-oncogene serine/threonine-protein kinase isoform X1 [K04366; EC 2.7.11.1]
- 118731837: LOW QUALITY PROTEIN: RAF proto-oncogene serine/threonine-protein kinase-like [K04366; EC 2.7.11.1]
- MAP2K1 (118719104): dual specificity mitogen-activated protein kinase kinase 1 isoform X1 [K04368; EC 2.7.12.2]
- MAP2K2 (118731359): dual specificity mitogen-activated protein kinase kinase 2 isoform X1 [K04369; EC 2.7.12.2]
- MAPK3 (118704886): mitogen-activated protein kinase 3 [K04371; EC 2.7.11.24]
- MAPK1 (118725266): mitogen-activated protein kinase 1 isoform X1 [K04371; EC 2.7.11.24]
- FOS (118715156): proto-oncogene c-Fos [K04379]
- RAC1 (118710908): ras-related C3 botulinum toxin substrate 1 isoform X1 [K04392]
- MAPK9 (118725940): mitogen-activated protein kinase 9 isoform X1 [K04440; EC 2.7.11.24]
- MAPK10 (118728660): mitogen-activated protein kinase 10 isoform X1 [K04440; EC 2.7.11.24]
- MAPK8 (118732117): mitogen-activated protein kinase 8 isoform X1 [K04440; EC 2.7.11.24]
- JUN (118722794): transcription factor AP-1 [K04448]
- AKT2 (118702383): RAC-beta serine/threonine-protein kinase [K04456; EC 2.7.11.1]
- AKT1 (118714856): RAC-alpha serine/threonine-protein kinase isoform X1 [K04456; EC 2.7.11.1]
- AKT3 (118727672): RAC-gamma serine/threonine-protein kinase isoform X1 [K04456; EC 2.7.11.1]
- SP1 (118728518): transcription factor Sp1 [K04684]
- RPS6KB2 (118706947): ribosomal protein S6 kinase beta-2 isoform X1 [K04688; EC 2.7.11.1]
- RPS6KB1 (118726541): ribosomal protein S6 kinase beta-1 isoform X1 [K04688; EC 2.7.11.1]
- PDGFRB (118711223): platelet-derived growth factor receptor beta [K05089; EC 2.7.10.1]
- PDGFC (118710923): platelet derived growth factor C/D [K05450]
- PDGFD (118712932): platelet derived growth factor C/D [K05450]
- WAS (118731766): wiskott-Aldrich syndrome protein [K05747]
- WASF2 (118724720): wiskott-Aldrich syndrome protein family member 2 isoform X1 [K05748]
- WASF1 (118705615): wiskott-Aldrich syndrome protein family member 1 isoform X1 [K05753]
- WASF3 (118730074): wiskott-Aldrich syndrome protein family member 3 isoform X1 [K06083]
- LYPLA1 (118718262): acyl-protein thioesterase 1 isoform X1 [K06128; EC 3.1.1.5]
- PDPK1 (118702963): LOW QUALITY PROTEIN: 3-phosphoinositide-dependent protein kinase 1 [K06276; EC 2.7.11.1]
- MTOR (118732041): serine/threonine-protein kinase mTOR isoform X1 [K07203; EC 2.7.11.1]
- EIF4EBP1 (118730487): eukaryotic translation initiation factor 4E-binding protein 1 [K07205]
- TSC1 (118708902): tuberous sclerosis 1 [K07206]
- TSC2 (118702780): tuberous sclerosis 2 [K07207]
- RHEB (118704784): Ras homolog enriched in brain [K07208]
- KRAS (118730853): GTPase KRas isoform X1 [K07827]
- NRAS (118727253): GTPase NRas [K07828]
- RAC2 (118730331): ras-related C3 botulinum toxin substrate 2 [K07860]
- RAC3 (118704565): ras-related C3 botulinum toxin substrate 3 [K07861]
- SLC22A2 (118705481): MFS transporter, OCT family, solute carrier family 22 (organic cation transporter), member 2 [K08199]
- 118705878: MFS transporter, OCT family, solute carrier family 22 (organic cation transporter), member 3 [K08200]
- SLC22A4 (118710664): MFS transporter, OCT family, solute carrier family 22 (organic cation transporter), member 4/5/21 [K08202]
- SLC22A5 (118710665): MFS transporter, OCT family, solute carrier family 22 (organic cation transporter), member 4/5/21 [K08202]
- HIF1A (118717072): hypoxia-inducible factor 1-alpha [K08268]
- RALGDS (118708879): ral guanine nucleotide dissociation stimulator [K08732]
- CHKA (118706855): choline kinase alpha isoform X1 [K14156; EC 2.7.1.32, 2.7.1.82]
- CHKB (118714755): choline\/ethanolamine kinase [K14156; EC 2.7.1.32, 2.7.1.82]
- SLC5A7 (118724192): solute carrier family 5 (high affinity choline transporter), member 7 [K14387]
- SLC44A3 (118727445): solute carrier family 44 (choline transporter-like protein), member 3 [K15282]
- SLC44A4 (118705355): solute carrier family 44 (choline transporter-like protein), member 2/4/5 [K15377]
- SLC44A5 (118723670): solute carrier family 44 (choline transporter-like protein), member 2/4/5 [K15377]
- 118724870: solute carrier family 44 (choline transporter-like protein), member 2/4/5 [K15377]
- SLC44A2 (118731157): solute carrier family 44 (choline transporter-like protein), member 2/4/5 [K15377]
- PLA2G4A (118721326): cytosolic phospholipase A2 isoform X1 [K16342; EC 3.1.1.4]
- PLA2G4F (118723092): cytosolic phospholipase A2 zeta isoform X1 [K16342; EC 3.1.1.4]
- PLA2G4D (118723138): cytosolic phospholipase A2 delta [K16342; EC 3.1.1.4]
- PLA2G4E (118723168): cytosolic phospholipase A2 epsilon isoform X1 [K16342; EC 3.1.1.4]
- PLA2G4B (118723173): cytosolic phospholipase A2 beta isoform X1 [K16342; EC 3.1.1.4]
- PDGFB (118730335): platelet-derived growth factor subunit B isoform X1 [K17386]
- GPCPD1 (118708491): glycerophosphocholine phosphodiesterase GPCPD1 isoform X1 [K18695; EC 3.1.4.2]
- PRKCB (118731558): protein kinase C beta type isoform X1 [K19662; EC 2.7.11.13]
- PRKCG (118719731): protein kinase C gamma type [K19663; EC 2.7.11.13]
